# Biosynthesis of various other secondary metabolites - Yersinia aleksiciae
KEGG pathway yak00997
Organism: Yersinia aleksiciae (Prokaryotes > Bacteria > Enterobacteria > Yersinia)
Projected from a reference pathway through KEGG orthologs, so not all of it need apply to this organism.
Class: Metabolism > Biosynthesis of other secondary metabolites

## Reactions
* L-Lysine => N6-Hydroxy-L-lysine. L-Lysine + Oxygen + NADPH + H+ <=> N6-Hydroxy-L-lysine + NADP+ + H2O (R00448, EC 1.14.13.59). Catalysed by lysine N6-hydroxylase: ACZ76_16795.
* N6-Hydroxy-L-lysine => N6-Acetyl-N6-hydroxy-L-lysine. Acetyl-CoA + N6-Hydroxy-L-lysine <=> CoA + N6-Acetyl-N6-hydroxy-L-lysine (R03168, EC 2.3.1.102). Catalysed by acetyl CoA:N6-hydroxylysine acetyl transferase: ACZ76_16805.
* N6-Acetyl-N6-hydroxy-L-lysine => N2-Citryl-N6-acetyl-N6-hydroxy-L-lysine. Citrate + N6-Acetyl-N6-hydroxy-L-lysine + ATP <=> N2-Citryl-N6-acetyl-N6-hydroxy-L-lysine + AMP + Diphosphate (R10090, EC 6.3.2.38). Catalysed by N2-citryl-N6-acetyl-N6-hydroxylysine synthase: ACZ76_16810.
* N2-Citryl-N6-acetyl-N6-hydroxy-L-lysine => Aerobactin. N2-Citryl-N6-acetyl-N6-hydroxy-L-lysine + N6-Acetyl-N6-hydroxy-L-lysine + ATP <=> Aerobactin + AMP + Diphosphate (R10091, EC 6.3.2.39). Catalysed by aerobactin synthase: ACZ76_16800.
